Carbohydrate metabolism > starch metabolism > biosynthesis > plastidial phosphoglucose isomerase
Beta vulgaris, MapMan bin assignment (PLAZA 5.0)

Identifier: 3.2.2.1
Parent bin: Carbohydrate metabolism > starch metabolism > biosynthesis

Genes assigned to this bin (1):
- EL10Ac1g01079
